Type II secretion/Type IV pili in Methylophilus TWE2

Genome GCF_001183865.1 (Betaproteobacteria); 19 of 27 orthologous groups present.

- FimT, Type IV pilus assembly protein FimT or FimU (COG4970): ACJ67_RS00685 (WP_049637473.1, 170 aa), ACJ67_RS02980 (WP_049637812.1, 153 aa)
- GspD, Type II/type III secretion systems/type IV pilus secretin GspD/PulD/PilQ/YscC/InvG/EscC/HrcC,GspD/ SctC family (COG1450): ACJ67_RS00985 (WP_197080637.1, 626 aa), ACJ67_RS03025 (WP_049637818.1, 591 aa), ACJ67_RS03945 (WP_049637964.1, 655 aa), ACJ67_RS10960 (WP_049639100.1, 691 aa)
- GspE, Type II secretion system/type IV pilus assembly ATPase GspE/PulE/PilB (COG2804): ACJ67_RS00995 (WP_049637502.1, 573 aa), ACJ67_RS02965 (WP_197080651.1, 568 aa), ACJ67_RS03920 (WP_049637959.1, 564 aa), ACJ67_RS10045 (WP_049638960.1, 573 aa), ACJ67_RS10985 (WP_049639105.1, 560 aa), ACJ67_RS12130 (WP_049639290.1, 596 aa)
- GspF, Type II secretion system/type IV pilus membrane platform protein GspF/PulF/PilC (COG1459): ACJ67_RS01000 (WP_049637503.1, 399 aa), ACJ67_RS02970 (WP_049637810.1, 404 aa), ACJ67_RS03915 (WP_049637958.1, 397 aa), ACJ67_RS10050 (WP_049638961.1, 407 aa), ACJ67_RS10990 (WP_049639106.1, 390 aa)
- GspL, Type II secretion system/type IV pilus alignment protein GspL/PulL/PilM (COG4972): ACJ67_RS00915 (WP_049637493.1, 357 aa), ACJ67_RS03005 (WP_049637815.1, 312 aa)
- GspM, Type II secretion system/type IV pilus alignment protein GspM/PulM/PilN (COG3166): ACJ67_RS00920 (WP_049637494.1, 196 aa), ACJ67_RS03010 (WP_049637816.1, 294 aa)
- GspO, Type II secretion system/type IV prepilin peptidase GspO/PulO/PilD (COG1989): ACJ67_RS04980 (WP_049639782.1, 290 aa)
- GspO, Type II secretion system/type IV prepilin peptidase GspO/PulO/PilD (COG2165): ACJ67_RS01020 (WP_049637507.1, 241 aa), ACJ67_RS02350 (WP_049637733.1, 212 aa), ACJ67_RS02985 (WP_197080652.1, 207 aa), ACJ67_RS03910 (WP_018986028.1, 141 aa), ACJ67_RS03950 (WP_082163904.1, 173 aa), ACJ67_RS03955 (WP_049637965.1, 123 aa), ACJ67_RS03960 (WP_049637966.1, 164 aa), ACJ67_RS06655 (WP_049639805.1, 165 aa), ACJ67_RS10945 (WP_049639901.1, 162 aa), ACJ67_RS10955 (WP_049639099.1, 170 aa), ACJ67_RS10995 (WP_049639107.1, 140 aa), ACJ67_RS15160 (WP_049637811.1, 146 aa)
- ComE, Type II secretion system/DNA uptake membrane channel ComE/HofQ (COG4796): ACJ67_RS00935 (WP_049637497.1, 751 aa)
- PilO, Type II secretion system/type IV pilus alignment protein PilO (COG3167): ACJ67_RS00925 (WP_049637495.1, 214 aa)
- FimV, Type IV pilus assembly protein FimV (COG3170): ACJ67_RS08305 (WP_049638672.1, 958 aa)
- PilE, Type IV pilus minor pilin/pseudopilin PilE (COG4968): ACJ67_RS00680 (WP_049637472.1, 136 aa), ACJ67_RS15165 (WP_049637839.1, 113 aa)
- PilF, Type IV pilus assembly pilotin PilF, contains TPR repeats (COG3063): ACJ67_RS05425 (WP_049638196.1, 1651 aa), ACJ67_RS06800 (WP_049638424.1, 265 aa), ACJ67_RS12730 (WP_049639391.1, 501 aa)
- PilJ, PilJ domain of type IV pilus chemoreceptor PilJ (COG6004): ACJ67_RS10380 (WP_049639881.1, 216 aa)
- PilT, Type IV pilus retraction ATPase PilT/PilU (COG2805): ACJ67_RS05040 (WP_018985802.1, 347 aa)
- PilV, Type IV pilus minor pilin/pseudopilin PilV (COG4967): ACJ67_RS00690 (WP_049637474.1, 134 aa)
- PilW, Type IV pilus minor pilin/pseudopilin PilW (COG4966): ACJ67_RS00695 (WP_049637475.1, 385 aa)
- PilX, Type IV pilus assembly protein PilX (COG4726): ACJ67_RS00700 (WP_049637476.1, 231 aa)
- PilY1, Type IV pilus tip-associated adhesin PilY1 (COG3419): ACJ67_RS00705 (WP_231587209.1, 1348 aa)
Not found in this genome: EpsS (COG6003), GspC (COG3031), GspN (COG6001), GspS (COG6002), PulJ (COG4795), PilA (COG4969), PilX2 (COG6006), PilY2 (COG6005)
